Folate biosynthesis - Streptomyces albidoflavus
KEGG pathway salb00790
Organism: Streptomyces albidoflavus (Prokaryotes > Bacteria > Actinomycetota > Streptomyces)
The steps and any description are KEGG's general ones. This genome's genes are matched to them by orthology.
Class: Metabolism > Metabolism of cofactors and vitamins

Tetrahydrofolate biosynthesis, GTP => THF (module M00126, partly present):
(1) GTP => Formamidopyrimidine nucleoside triphosphate. GTP + H2O <=> Formamidopyrimidine nucleoside triphosphate (R00428, EC 3.5.4.16). Catalysed by GTP cyclohydrolase IA: XNR_3431.
(2) Formamidopyrimidine nucleoside triphosphate => 2,5-Diaminopyrimidine nucleoside triphosphate. Formamidopyrimidine nucleoside triphosphate + H2O <=> 2,5-Diaminopyrimidine nucleoside triphosphate + Formate (R05046, EC 3.5.4.16). Catalysed by GTP cyclohydrolase IA: XNR_3431.
(3) 2,5-Diaminopyrimidine nucleoside triphosphate <=> 2,5-Diamino-6-(5'-triphosphoryl-3',4'-trihydroxy-2'-oxopentyl)-amino-4-oxopyrimidine (R05048, EC 3.5.4.16). Catalysed by GTP cyclohydrolase IA: XNR_3431.
(4) 2,5-Diamino-6-(5'-triphosphoryl-3',4'-trihydroxy-2'-oxopentyl)-amino-4-oxopyrimidine => 7,8-Dihydroneopterin 3'-triphosphate. 7,8-Dihydroneopterin 3'-triphosphate + H2O <=> 2,5-Diamino-6-(5'-triphosphoryl-3',4'-trihydroxy-2'-oxopentyl)-amino-4-oxopyrimidine (R04639, EC 3.5.4.16). Catalysed by GTP cyclohydrolase IA: XNR_3431.
(5) 7,8-Dihydroneopterin 3'-triphosphate => Dihydroneopterin phosphate. Reaction R04638. No gene is listed for this step.
(6) Dihydroneopterin phosphate => 7,8-Dihydroneopterin. Reaction R04621. No gene is listed for this step.
- Alternative to steps 5-6: 7,8-Dihydroneopterin 3'-triphosphate => 7,8-Dihydroneopterin. 7,8-Dihydroneopterin 3'-triphosphate + 3 H2O <=> 7,8-Dihydroneopterin + 3 Orthophosphate (R04620, EC 3.1.3.1). Catalysed by alkaline phosphatase D: XNR_0875, XNR_4811, XNR_5542.
(7) 7,8-Dihydroneopterin => 6-(Hydroxymethyl)-7,8-dihydropterin. 7,8-Dihydroneopterin <=> Glycolaldehyde + 6-(Hydroxymethyl)-7,8-dihydropterin (R03504, EC 4.1.2.25). Catalysed by 7,8-dihydroneopterin aldolase/epimerase/oxygenase: XNR_3434.
(8) 6-(Hydroxymethyl)-7,8-dihydropterin => 6-Hydroxymethyl-7,8-dihydropterin diphosphate. ATP + 6-(Hydroxymethyl)-7,8-dihydropterin <=> AMP + 6-Hydroxymethyl-7,8-dihydropterin diphosphate (R03503, EC 2.7.6.3). Catalysed by 2-amino-4-hydroxy-6-hydroxymethyldihydropteridine diphosphokinase: XNR_3433.
(9) From the product of step 7: 6-(Hydroxymethyl)-7,8-dihydropterin => Dihydropteroate. 6-(Hydroxymethyl)-7,8-dihydropterin + 4-Aminobenzoate <=> Dihydropteroate + H2O (R03066, EC 2.5.1.15). Catalysed by dihydropteroate synthase: XNR_1663, XNR_3436.
(10) From the product of step 8: 6-Hydroxymethyl-7,8-dihydropterin diphosphate => Dihydropteroate. 6-Hydroxymethyl-7,8-dihydropterin diphosphate + 4-Aminobenzoate <=> Diphosphate + Dihydropteroate (R03067, EC 2.5.1.15). Catalysed by dihydropteroate synthase: XNR_1663, XNR_3436.
(11) Dihydropteroate => Dihydrofolate. ATP + Dihydropteroate + L-Glutamate <=> ADP + Orthophosphate + Dihydrofolate (R02237, EC 6.3.2.12, 6.3.2.17). Catalysed by dihydrofolate synthase / folylpolyglutamate synthase: XNR_4331.
(12) Dihydrofolate <=> Tetrahydrofolate. Reaction R00936 or R00939. No gene is listed for this step.

Molybdenum cofactor biosynthesis, GTP => molybdenum cofactor (module M00880, partly present):
(1) GTP => (8S)-3',8-Cyclo-7,8-dihydroguanosine 5'-triphosphate. GTP + S-Adenosyl-L-methionine + Reduced acceptor <=> (8S)-3',8-Cyclo-7,8-dihydroguanosine 5'-triphosphate + 5'-Deoxyadenosine + L-Methionine + Acceptor (R09394, EC 4.1.99.22). Catalysed by GTP 3',8-cyclase: XNR_0124, XNR_4999.
(2) (8S)-3',8-Cyclo-7,8-dihydroguanosine 5'-triphosphate => Precursor Z. (8S)-3',8-Cyclo-7,8-dihydroguanosine 5'-triphosphate + H2O <=> Precursor Z + Diphosphate (R11372, EC 4.6.1.17). Catalysed by cyclic pyranopterin monophosphate synthase: XNR_2127.
(3) Precursor Z => Molybdopterin. Precursor Z + 2 Thiocarboxy-[sulfur-carrier protein] <=> Molybdopterin + 2 Sulfur-carrier protein (R09395, EC 2.8.1.12). Catalysed by molybdopterin synthase catalytic subunit: XNR_0122, XNR_1602.
(4) Molybdopterin => Adenylated molybdopterin. Reaction R09726. No gene is listed for this step.
(5) Adenylated molybdopterin => Molybdoenzyme molybdenum cofactor. Adenylated molybdopterin + Molybdate <=> Molybdoenzyme molybdenum cofactor + AMP + H2O (R09735, EC 2.10.1.1). Catalysed by molybdopterin molybdotransferase: XNR_0123, XNR_2128, XNR_3058.

Further reactions:
- GTP => 2,5-Diamino-6-(5-phospho-D-ribosylamino)pyrimidin-4(3H)-one. GTP + 4 H2O <=> Formate + 2,5-Diamino-6-(5-phospho-D-ribosylamino)pyrimidin-4(3H)-one + 2 Orthophosphate (R00425, EC 3.5.4.25). Catalysed by 3,4-dihydroxy 2-butanone 4-phosphate synthase / GTP cyclohydrolase II: XNR_5408.
- 7,8-Dihydroneopterin => 7,8-Dihydroxanthopterin. 7,8-Dihydroneopterin + Oxygen <=> 7,8-Dihydroxanthopterin + Formate + Glycolaldehyde (R11037, EC 1.13.11.81). Catalysed by 7,8-dihydroneopterin aldolase/epimerase/oxygenase: XNR_3434.
- 7,8-Dihydroneopterin <=> 7,8-Dihydromonapterin (R11073, EC 5.1.99.8). Catalysed by 7,8-dihydroneopterin aldolase/epimerase/oxygenase: XNR_3434.
- Tetrahydrofolate <=> THF-L-glutamate. ATP + Tetrahydrofolate + L-Glutamate <=> ADP + Orthophosphate + THF-L-glutamate (R00942, EC 6.3.2.17). Catalysed by dihydrofolate synthase / folylpolyglutamate synthase: XNR_4331.
- 4a-Hydroxytetrahydrobiopterin => Dihydrobiopterin. 4a-Hydroxytetrahydrobiopterin <=> Dihydrobiopterin + H2O (R04734, EC 4.2.1.96). Catalysed by 4a-hydroxytetrahydrobiopterin dehydratase: XNR_0407.
- Chorismate => 4-Amino-4-deoxychorismate. Chorismate + L-Glutamine <=> 4-Amino-4-deoxychorismate + L-Glutamate (R01716, EC 2.6.1.85). Catalysed by para-aminobenzoate synthetase component II: XNR_3034; para-aminobenzoate synthetase component I: XNR_5308; para-aminobenzoate synthetase: XNR_5862.
- THF-polyglutamate <=> THF-polyglutamate. ATP + THF-polyglutamate(n) + L-Glutamate <=> ADP + Orthophosphate + THF-polyglutamate(n+1) (R04241, EC 6.3.2.17). Catalysed by dihydrofolate synthase / folylpolyglutamate synthase: XNR_4331.
